N(7)-methylguanine-tRNA biosynthesis in Peptostreptococcus stomatis DSM 17678

Class: tRNA modification. Proteins placed by automatic annotation (unreviewed entries).

Member: tRNA (guanine(46)-N(7))-methyltransferase (EC 2.1.1.33). Genes: trmB (HMPREF0634_1133, E0E2Z4)
  guanosine(46) in tRNA + S-adenosyl-L-methionine = N(7)-methylguanosine(46) in tRNA + S-adenosyl-L-homocysteine [RHEA:42708]
